Pyruvate metabolism in Thalassoporum mexicanum PCC 7367
Subsystem of KBase model GCF_000317065.1, a genome-scale metabolic model of Thalassoporum mexicanum PCC 7367. It holds 7 reactions and 7 genes.
The model file names no subsystems; reactions are grouped by the subsystem or pathway that their identifiers have in BiGG, VMH, KEGG or MetaCyc, so a group may be only a fragment of its pathway.

1. phosphate:oxaloacetate carboxy-lyase (adding phosphate;phosphoenolpyruvate-forming), EC 4.1.1.31
   Phosphate + Oxaloacetate + H+ <-> H2O + CO2 + Phosphoenolpyruvate  (cytosol)
   Genes: PSE7367_RS13645
   KEGG R00345

2. (S)-Lactate:ferricytochrome-c 2-oxidoreductase, EC 1.1.2.3
   2 Cytochrome c3+ + L-Lactate <-> Pyruvate + 2 H+ + 2 Cytochrome c2+  (cytosol)
   Genes: PSE7367_RS13110
   KEGG R00196

3. ATP:pyruvate,water phosphotransferase, EC 2.7.9.2
   H2O + ATP + Pyruvate -> Phosphate + AMP + Phosphoenolpyruvate + 3 H+  (cytosol)
   Genes: PSE7367_RS16245
   KEGG R00199

4. Acetyl phosphate phosphohydrolase, EC 3.6.1.7
   H2O + Acetylphosphate -> Phosphate + Acetate + H+  (cytosol)
   Genes: PSE7367_RS13220
   KEGG R00317

5. (S)-Malate:NADP+ oxidoreductase(oxaloacetate-decarboxylating), EC 1.1.1.40
   NADP + L-Malate -> NADPH + CO2 + Pyruvate  (cytosol)
   Genes: PSE7367_RS17880
   KEGG R00216

6. (R)-S-Lactoylglutathione hydrolase, EC 3.1.2.6
   H2O + (R)-S-Lactoylglutathione -> GSH + H+ + D-Lactate  (cytosol)
   Genes: PSE7367_RS02950
   KEGG R01736

7. (R)-S-Lactoylglutathione methylglyoxal-lyase (isomerizing), EC 4.4.1.5
   (R)-S-Lactoylglutathione <-> GSH + 2-Oxopropanal  (cytosol)
   Genes: PSE7367_RS11060
   KEGG R02530

Genes: PSE7367_RS16245, PSE7367_RS13645, PSE7367_RS13110, PSE7367_RS13220, PSE7367_RS17880, PSE7367_RS02950, PSE7367_RS11060